Organism: Bacteroides stercorirosoris. Proteins placed by automatic annotation (unreviewed entries).

Sub-pathway: S-adenosyl-L-methionine from L-methionine
Step 1 of 1: methionine adenosyltransferase (EC 2.5.1.6). Genes: metK (SAMN05444350_13825, A0A1M6KKK9)
  L-methionine + ATP + H2O = S-adenosyl-L-methionine + phosphate + diphosphate [RHEA:21080]

Pathway: S-adenosyl-L-methionine biosynthesis (amino-acid biosynthesis) in Bacteroides stercorirosoris.
